Chorismate biosynthesis in Marinomonas spartinae

Class: Metabolic intermediate biosynthesis. Proteins placed by automatic annotation (unreviewed entries).

Sub-pathway: chorismate from D-erythrose 4-phosphate and phosphoenolpyruvate
Step 1 of 7: 3-deoxy-7-phosphoheptulonate synthase (EC 2.5.1.54). Genes: aroF (MSP8886_03131, A0A1A8TLV8)
  D-erythrose 4-phosphate + phosphoenolpyruvate + H2O = 7-phospho-2-dehydro-3-deoxy-D-arabino-heptonate + phosphate [RHEA:14717]
Step 2 of 7: 3-dehydroquinate synthase (EC 4.2.3.4). Genes: aroB (MSP8886_03577, A0A1A8TPE7)
  7-phospho-2-dehydro-3-deoxy-D-arabino-heptonate = 3-dehydroquinate + phosphate [RHEA:21968]
Step 3 of 7: 3-dehydroquinate dehydratase (EC 4.2.1.10). Genes: aroQ_1 (MSP8886_03645, A0A1A8TSL3)
  3-dehydroquinate = 3-dehydroshikimate + H2O [RHEA:21096]
Step 4 of 7: shikimate dehydrogenase (NADP(+)) (EC 1.1.1.25). Genes: aroE_1 (MSP8886_00263, A0A1A8T0J8)
  shikimate + NADP(+) = 3-dehydroshikimate + NADPH + H(+) [RHEA:17737]
Step 5 of 7: shikimate kinase (EC 2.7.1.71). Genes: aroK_2 (MSP8886_03578, A0A1A8TRF6)
  shikimate + ATP = 3-phosphoshikimate + ADP + H(+) [RHEA:13121]
Step 6 of 7: 3-phosphoshikimate 1-carboxyvinyltransferase (EC 2.5.1.19). Genes: aroA_1 (MSP8886_01619, A0A1A8TCA1)
  3-phosphoshikimate + phosphoenolpyruvate = 5-O-(1-carboxyvinyl)-3-phosphoshikimate + phosphate [RHEA:21256]
Step 7 of 7: chorismate synthase (EC 4.2.3.5). Genes: aroC (MSP8886_02883, A0A1A8TJF0)
  5-O-(1-carboxyvinyl)-3-phosphoshikimate = chorismate + phosphate [RHEA:21020]
